Quorum sensing - Mycolicibacterium litorale
KEGG pathway mll02024
Organism: Mycolicibacterium litorale (Prokaryotes > Bacteria > Actinomycetota > Mycolicibacterium)
Projected from a reference pathway through KEGG orthologs, so not all of it need apply to this organism.
Only part of this genome's gene assignments is listed here.
Class: Cellular Processes > Cellular community - prokaryotes

Quorum sensing (QS) is a regulatory system that allows bacteria to share information about cell density and adjust gene expression accordingly. All QS bacteria produce and release chemical signal molecules called autoinducers (AIs) that increase in concentration as a function of cell density. The most commonly studied AIs belong to one of the following three categories: acylated homoserine lactones, also referred to as AI-1, used by Gram-negative bacteria; peptide signals, used by Gram-positive bacteria; and AI-2, used by both Gram-negative and Gram-positive bacteria. QS can be divided into at least 4 steps: production of AIs by the bacterial cell; release of AIs, either actively or passively, into the surrounding environment; recognition of AIs by specific receptors; and leading to changes in gene regulation once they exceed a threshold concentration. The processes controlled by QS include virulence, competence, conjugation, antibiotic production, motility, sporulation, and biofilm formation.

Genes:
  B1R94_22285: glutamate decarboxylase [K01580; EC 4.1.1.15]
  B1R94_11145: 3-deoxy-7-phosphoheptulonate synthase [K01626; EC 2.5.1.54]
  B1R94_08880: AMP-binding protein [K01897; EC 6.2.1.3]
  B1R94_11100: long-chain fatty acid--CoA ligase [K01897; EC 6.2.1.3]
  B1R94_17010: long-chain fatty acid--CoA ligase [K01897; EC 6.2.1.3]
  B1R94_15065: ABC transporter ATP-binding protein [K01995]
  B1R94_15060: ABC transporter ATP-binding protein [K01996]
  B1R94_15075: branched-chain amino acid ABC transporter permease [K01997]
  B1R94_15070: branched-chain amino acid ABC transporter permease [K01998]
  B1R94_15080: branched chain amino acid ABC transporter substrate-binding protein [K01999]
  B1R94_02655: ABC transporter ATP-binding protein [K02031]
  B1R94_10410: glutathione ABC transporter ATP-binding protein [K02031]
  B1R94_14095: peptide ABC transporter ATP-binding protein [K02031]
  B1R94_14385: hypothetical protein [K02031]
  B1R94_16080: hypothetical protein [K02031]
  B1R94_18435: hypothetical protein [K02031]
  B1R94_02650: peptide ABC transporter ATP-binding protein [K02032]
  B1R94_14380: hypothetical protein [K02032]
  B1R94_02660: peptide ABC transporter permease [K02033]
  B1R94_10420: glutathione ABC transporter permease GsiC [K02033]
  B1R94_14085: ABC transporter permease [K02033]
  B1R94_14395: hypothetical protein [K02033]
  B1R94_18450: hypothetical protein [K02033]
  B1R94_02665: peptide ABC transporter permease [K02034]
  B1R94_10415: ABC transporter permease [K02034]
  B1R94_14090: ABC transporter permease [K02034]
  B1R94_14390: hypothetical protein [K02034]
  B1R94_16085: hypothetical protein [K02034]
  B1R94_18440: hypothetical protein [K02034]
  B1R94_02670: ABC transporter substrate-binding protein [K02035]
  B1R94_14075: ABC transporter substrate-binding protein [K02035]
  B1R94_14400: hypothetical protein [K02035]
  B1R94_16095: hypothetical protein [K02035]
  B1R94_18455: hypothetical protein [K02035]
  B1R94_23795: ABC transporter substrate-binding protein [K02035]
  B1R94_00610: spermidine/putrescine ABC transporter ATP-binding protein [K02052]
  B1R94_08465: spermidine/putrescine ABC transporter ATP-binding protein [K02052]
  B1R94_00605: ABC transporter permease [K02053]
  B1R94_08450: spermidine/putrescine ABC transporter permease [K02053]
  B1R94_00600: ABC transporter permease [K02054]
  B1R94_08455: spermidine/putrescine ABC transporter permease [K02054]
  B1R94_00595: ABC transporter substrate-binding protein [K02055]
  B1R94_08460: spermidine/putrescine ABC transporter substrate-binding protein [K02055]
  B1R94_18480: signal recognition particle-docking protein FtsY [K03110]
